Glutathione metabolism in Pseudomonas fluorescens Pf 5
Subsystem of AGORA2 Pseudomonas fluorescens Pf 5, a genome-scale metabolic model of Pseudomonas fluorescens Pf 5, version 2.01. It holds 8 reactions and 10 genes.
Reactions are grouped by the subsystem they have in other AGORA2 strains.

- L-3-Cyanoalanine + L-glutamate + H+ ⇌ gamma-Glutamyl-beta-cyanoalanine + H2O in the cytoplasm. (5-Glutamyl)-peptide:amino-acid 5-glutamyltransferase (EC 2.3.2.2), encoded by PFL_RS03915 or PFL_RS26325.
- L-3-Cyanoalanine + L-glutamate + 2 H+ → gamma-Glutamyl-3-aminopropiononitrile + CO2 + H2O in the cytoplasm. (5-Glutamyl)-peptide:amino-acid 5-glutamyltransferase (EC 2.3.2.2), encoded by PFL_RS26325 or PFL_RS03915.
- L-cysteinylglycine + H2O → L-cysteine + Glycine in the cytoplasm. Alanyl Aminopeptidase (Cys-Gly) (EC 3.4.11.1, 3.4.11.2, 3.4.11.23, 3.4.13.-, 3.4.13.18), encoded by PFL_RS05955 or PFL_RS15670 or PFL_RS05405 or PFL_RS16555.
- ATP + L-cysteine + L-glutamate → ADP + gamma-L-Glutamyl-L-cysteine + H+ + phosphate in the cytoplasm. Gamma-Glutamylcysteine Synthetase (EC 6.3.2.2), encoded by PFL_RS01405.
- ATP + gamma-L-Glutamyl-L-cysteine + Glycine → ADP + Reduced glutathione + H+ + phosphate in the cytoplasm. Glutathione Synthetase (EC 6.3.2.3), encoded by PFL_RS29540.
- 2 Reduced glutathione + Hydrogen peroxide → Oxidized glutathione + 2 H2O in the cytoplasm. Glutathione Peroxidase (EC 1.11.1.9), encoded by PFL_RS22425.
- 2 Reduced glutathione + NADP+ ⇌ Oxidized glutathione + H+ + NADPH in the cytoplasm. glutathione disulfide reductase (EC 1.8.1.7), encoded by PFL_RS17150.
- L-cysteinylglycine + L-glutamate → Reduced glutathione + H2O in the cytoplasm. Gamma-glutamyltransferase (EC 2.3.2.2), encoded by PFL_RS03915 or PFL_RS26325.

Genes: PFL_RS03915, PFL_RS26325, PFL_RS05955, PFL_RS15670, PFL_RS05405, PFL_RS16555, PFL_RS01405, PFL_RS22425, PFL_RS17150, PFL_RS29540